Organism: Trachymyrmex cornetzi. Proteins placed by automatic annotation (unreviewed entries).

Sub-pathway: (S)-allantoin from urate
Step 1 of 3: factor independent urate hydroxylase (EC 1.7.3.3). Genes: ALC57_09990 (A0A195DXR5)
  urate + O2 + H2O = 5-hydroxyisourate + H2O2 [RHEA:21368]

Pathway: urate degradation (purine metabolism) in Trachymyrmex cornetzi.
